Threonine biosynthesis in Echinicola vietnamensis DSM 17526

Genome GCF_000325705.1 (Bacteroidota); 3 of 3 orthologous groups present.

- ThrB, Homoserine kinase (COG0083; EC 2.7.1.39): ECHVI_RS09795 (WP_015265815.1, 311 aa)
- SrkA, Homoserine kinase (COG2334; EC 2.7.1.39): ECHVI_RS05980 (WP_015265063.1, 363 aa)
- ThrC, Threonine synthase (COG0498; EC 4.2.3.1): ECHVI_RS09800 (WP_015265816.1, 430 aa)
